Organism: Bos taurus

Inferred computationally, by protein orthology, from the curated human pathway; names of forms and residue numbers follow that pathway's proteins.

Steps in order:

(1) LDL binds to LRP8
Inputs: LRP8 [plasma membrane] + LDL [extracellular region]
Outputs: LDL:LRP8 [plasma membrane]
Where:
  LDL = complex of 690 PL, APOB(28-4563), 1500 CHEST, 670 CHOL, 170 TAGs
  PL = phospholipid
  CHEST = cholesteryl ester
  CHOL = cholesterol
  TAGs = triglyceride
  LDL:LRP8 = complex of LRP8, LDL
Evidence (PubMed): 1411543, 15459198
Followed by: step 2

(2) FGR binds LDL:LRP8
Inputs: LDL:LRP8 [plasma membrane] + FGR [cytosol]
Outputs: LDL:LRP8:FGR [plasma membrane]
Where:
  LDL:LRP8:FGR = complex of LDL:LRP8, FGR
Evidence (PubMed): 15459198
Followed by: step 3

(3) FGR binds and phosphorylates LRP8
Inputs: LDL:LRP8:FGR [plasma membrane] + ATP [cytosol]
Outputs: ADP [cytosol] + LDL:p-LRP8:FGR [plasma membrane]
Catalysed by: LDL:LRP8:FGR [plasma membrane], protein tyrosine kinase activity (EC 2.7.10.2)
Where:
  LDL:p-LRP8:FGR = complex of LDL:p-LRP8, FGR
  LDL:p-LRP8 = complex of LDL, p-Y-LRP8
  p-Y-LRP8: with O4'-phospho-L-tyrosine
Evidence (PubMed): 15459198
Followed by: step 4

(4) Fgr may phosphorylate p38 MAPK
Inputs: 2 ATP + MAPK14
Outputs: 2 ADP + p-T180,Y182-MAPK14
Compartment: cytosol
Catalysed by: FGR, non-membrane spanning protein tyrosine kinase activity (EC 2.7.10.2)
Where:
  p-T180,Y182-MAPK14: with O-phospho-L-threonine at 180, O4'-phospho-L-tyrosine at 182
Evidence (PubMed): 10754332, 17339487
Followed by: step 5

(5) Phosphorylation of cPLA2 by MAPK p38 alpha
Inputs: 2 ATP [cytosol] + PLA2G4A [cytosol]
Outputs: p-S505,S727-PLA2G4A [endoplasmic reticulum membrane] + 2 ADP [cytosol]
Catalysed by: p-T180,Y182-MAPK14 [cytosol], protein serine/threonine kinase activity (EC 2.7.11.-)
Where:
  p-S505,S727-PLA2G4A: with O-phospho-L-serine at 505, O-phospho-L-serine at 727
Evidence (PubMed): 8381049, 8910365, 7782348, 9468497, 7592775, 8761473
Follows, from another pathway: P2Y purinoceptor 1 activates MAP kinase p38 alpha
Leads on, in another pathway, to: Phospho-cPLA2 translocates to membranes when intracellular calcium levels increase

(6) PECAM1 is phosphorylated
Inputs: 2 ATP [cytosol] + PECAM1(28-738) [plasma membrane]
Outputs: 2 ADP [cytosol] + phospho-PECAM1 [plasma membrane]
Activators (+): LDL [extracellular region]
Where:
  phospho-PECAM1: with O4'-phospho-L-tyrosine at 663, O4'-phospho-L-tyrosine at 686
Evidence (PubMed): 12689916, 12775720
Followed by: step 9, step 7, step 8

(7) Interaction of PECAM-1 and SHP-2
Inputs: PTPN11 [cytosol] + phospho-PECAM1 [plasma membrane]
Outputs: PECAM-1:SHP-2 complex [plasma membrane]
Where:
  PECAM-1:SHP-2 complex = complex of PTPN11, phospho-PECAM1
Evidence (PubMed): 9054388
Follows, from another pathway: Phosphorylation of PECAM-1 by Fyn or Lyn or c-Src

(8) PECAM-1 binds PP2A
Inputs: PP2A [cytosol] + phospho-PECAM1 [plasma membrane]
Outputs: p-PECAM:PP2A [plasma membrane]
Where:
  PP2A = complex of PP2A regulatory subunit B56, PP2A-subunit A, PP2A-catalytic subunit C
  PP2A regulatory subunit B56 = any of PPP2R5A, PPP2R5B, PPP2R5D, PPP2R5C, PPP2R5E
  PP2A-subunit A = any of PPP2R1A, PPP2R1B
  PP2A-catalytic subunit C = any of PPP2CA, PPP2CB
  p-PECAM:PP2A = complex of PP2A, phospho-PECAM1
Evidence (PubMed): 12775720

(9) Interaction of PECAM-1 and SHP-1
Inputs: PTPN6 [cytosol] + phospho-PECAM1 [plasma membrane]
Outputs: PECAM-1:SHP-1 complex [plasma membrane]
Where:
  PECAM-1:SHP-1 complex = complex of PTPN6, phospho-PECAM1
Evidence (PubMed): 9774457, 10350061
Follows, from another pathway: Phosphorylation of PECAM-1 by Fyn or Lyn or c-Src

Members (17): APOB, FGR, LRP8, MAPK14, PECAM1, PLA2G4A, PPP2CA, PPP2CB, PPP2R1A, PPP2R1B, PPP2R5A, PPP2R5B, PPP2R5C, PPP2R5D, PPP2R5E, PTPN11, PTPN6

Pathway: Platelet sensitization by LDL
Reactome R-BTA-432142

Parent pathway: Platelet homeostasis

Evidence (PubMed): 12038793, 15459198, 12775720